L-methionine biosynthesis via salvage pathway in Raphanus sativus

Class: Amino-acid biosynthesis. Proteins placed by automatic annotation (unreviewed entries).

Sub-pathway: L-methionine from S-methyl-5-thio-alpha-D-ribose 1-phosphate
Step 1 of 6: S-methyl-5-thioribose-1-phosphate isomerase (EC 5.3.1.23). Genes: LOC108856582 (A0A6J0NMD9)
  5-(methylsulfanyl)-alpha-D-ribose 1-phosphate = 5-(methylsulfanyl)-D-ribulose 1-phosphate [RHEA:19989]
Step 3 of 6: acireductone synthase (EC 3.1.3.77); methylthioribulose 1-phosphate dehydratase (EC 4.2.1.109). Genes: LOC108818799 (A0A6J0KGY3), LOC108819495 (A0A6J0KJA6)
  5-methylsulfanyl-2,3-dioxopentyl phosphate + H2O = 1,2-dihydroxy-5-(methylsulfanyl)pent-1-en-3-one + phosphate [RHEA:21700]
  5-(methylsulfanyl)-D-ribulose 1-phosphate = 5-methylsulfanyl-2,3-dioxopentyl phosphate + H2O [RHEA:15549]
Step 5 of 6: acireductone dioxygenase (Ni(2+)-requiring) (EC 1.13.11.53); acireductone dioxygenase (Fe(2+)-requiring) (EC 1.13.11.54). Genes: LOC108842751 (A0A6J0MFJ3), LOC108842750 (A0A6J0MID0)
  1,2-dihydroxy-5-(methylsulfanyl)pent-1-en-3-one + O2 = 3-(methylsulfanyl)propanoate + CO + formate + 2 H(+) [RHEA:14161]
  1,2-dihydroxy-5-(methylsulfanyl)pent-1-en-3-one + O2 = 4-methylsulfanyl-2-oxobutanoate + formate + 2 H(+) [RHEA:24504]
Step 5 of 6: acireductone dioxygenase (Fe(2+)-requiring) (EC 1.13.11.54); acireductone dioxygenase (Ni(2+)-requiring) (EC 1.13.11.53). Genes: LOC108828440 (A0A6J0LDC5), LOC108842751 (A0A6J0MFI6)
  1,2-dihydroxy-5-(methylsulfanyl)pent-1-en-3-one + O2 = 4-methylsulfanyl-2-oxobutanoate + formate + 2 H(+) [RHEA:24504]
  1,2-dihydroxy-5-(methylsulfanyl)pent-1-en-3-one + O2 = 3-(methylsulfanyl)propanoate + CO + formate + 2 H(+) [RHEA:14161]
